Clusters of the STRING functional association network
Organism: Pan troglodytes
Each line gives the genes, then the name.

NLK, TCF7L1, LEF1, TCF7, TCF7L2 -> N-terminal CTNNB1 binding
FHL3, LCOR, CTBP2, ZNF217, KLF3, ZEB1, ENSPTRP00000065870, MECOM, CTBP1, KLF8, ZEB2 -> Mixed, incl. D-isomer specific 2-hydroxyacid dehydrogenase, NAD binding domain, and Drought induced 19 protein type, zinc-binding domain
CTBP2, ZEB1, MECOM, CTBP1, ZEB2 -> Drought induced 19 protein type, zinc-binding domain, and D-isomer specific 2-hydroxyacid dehydrogenase, NAD binding domain
LHX5, IRX3, IGLON5, BARHL1, ZIC4, ENSPTRP00000065012, IRX5, ZIC1, EN2, EN2-2, PNMA2, CNPY1, CNPY1-2 -> Mixed, incl. Protein canopy homolog, and ZIC protein, zinc finger domain
LHX5, IRX3, BARHL1, IRX5, EN2, EN2-2, CNPY1, CNPY1-2 -> Mixed, incl. Protein canopy homolog, and Motif in Iroquois-class homeodomain proteins (only). Unknown function.
IGLON5, ZIC4, ENSPTRP00000065012, ZIC1, PNMA2 -> ZIC protein, zinc finger domain, and Superior temporal gyrus development
POU2F3, POU6F1, CTCF, PLA1A, TMEM161B, MDFIC, ARHGAP36, SIX5, ZNF76, MAFB, ZNF333, GPR174, ZNF333-2, ZNF143, POU2F1, POU2F2, CHIA, POU2AF1, ZNF26 -> Mixed, incl. Octamer-binding transcription factor, and Chitin binding domain
POU2F3, CTCF, PLA1A, MDFIC, SIX5, ZNF76, MAFB, GPR174, ZNF143, POU2F1, POU2F2, CHIA, POU2AF1 -> Mixed, incl. Octamer-binding transcription factor, and Chitin binding domain
POU2F3, ZNF76, POU2F1, POU2F2, POU2AF1 -> Octamer-binding transcription factor, and POU domain, class 2, associating factor 1
DNAJC24, IMMP1L, SPCS2, SPCS1, SPCS3, SPCS2-2, IMMP1L-2, SEC11A, ENSPTRP00000083876, SEC11C -> Signal peptidase complex, and Mitochondrial inner membrane peptidase complex
CTCF, MDFIC, SIX5, MAFB, ZNF143, CHIA -> Mixed, incl. Chitin binding domain, and Leydig cell proliferation
POU6F1, TMEM161B, ARHGAP36, ZNF333, ZNF333-2 -> Mixed, incl. ARHGAP6/36, RhoGAP domain, and Transmembrane protein 161A/B
SPCS2, SPCS1, SPCS3, SEC11A, SEC11C -> Signal peptidase complex
WNT9A, DKK1, WNT8B, WNT11, FZD4, WNT5B, LRP6, WNT10B, WNT1, WIF1, KREMEN2, SOST, FZD2, WNT3, FRZB, FZD5, LRP5L, RYK, DKK2, SFRP2, SFRP4, WNT2, WNT16, FZD3, DKK4, CER1, ROR2, CK820_G0018745, FZD6, FZD9, KREMEN1, WNT3A, NOTUM, SFRP1, WNT2B, WNT9B, PORCN, WNT4, WNT7B, WNT7A, SFRP5, GPC3, LRP5, WLS, WNT3-2, WNT6, WNT5A, ROR1, FZD1, WNT8A, DKK3, FZD1-2 -> Wnt signaling pathway, and Dickkopf, N-terminal cysteine-rich
WNT9A, WNT8B, WNT11, FZD4, WNT5B, WNT10B, WNT1, WIF1, FZD2, WNT3, FZD5, RYK, SFRP2, WNT2, WNT16, FZD3, ROR2, CK820_G0018745, FZD6, FZD9, WNT3A, NOTUM, SFRP1, PORCN, WNT4, WNT7B, WNT7A, SFRP5, GPC3, WLS, WNT3-2, WNT6, WNT5A, ROR1, FZD1, WNT8A -> Wnt signaling pathway, and WIF domain
WNT9A, WNT11, FZD4, WNT5B, WNT10B, WNT1, WIF1, FZD2, WNT3, FZD5, RYK, SFRP2, WNT2, WNT16, FZD3, ROR2, FZD6, FZD9, WNT3A, NOTUM, SFRP1, PORCN, WNT4, WNT7B, WNT7A, SFRP5, GPC3, WNT6, WNT5A, ROR1, FZD1 -> Wnt signaling pathway, and WIF domain
WNT9A, WNT11, FZD4, WNT5B, WNT10B, WNT1, WIF1, FZD2, FZD5, RYK, SFRP2, FZD3, ROR2, FZD6, FZD9, WNT3A, SFRP1, WNT4, WNT7B, WNT7A, SFRP5, WNT6, WNT5A, ROR1, FZD1 -> Wnt signaling pathway
WNT9A, WNT11, FZD4, WNT5B, WNT1, FZD2, FZD5, RYK, SFRP2, FZD3, ROR2, FZD6, WNT3A, SFRP1, WNT4, WNT6, WNT5A, ROR1, FZD1 -> Frizzled domain, and Wnt, C-terminal domain
WNT11, FZD4, WNT5B, FZD2, RYK, FZD3, ROR2, FZD6, WNT4, WNT5A, ROR1 -> Wnt receptor activity, and Mediolateral intercalation
FZD4, WNT5B, RYK, FZD3, WNT4, WNT5A -> Dopaminergic neuron axon guidance, and Progesterone secretion
WNT9A, WNT1, FZD5, SFRP2, WNT3A, SFRP1, WNT6, FZD1 -> Mixed, incl. Regulation of dermatome development, and Regulation of planar cell polarity pathway involved in axis elongation
WNT10B, WIF1, FZD9, WNT7B, WNT7A, SFRP5 -> Mixed, incl. Wnt-7 protein, and WIF domain
WNT3, WNT2, WNT16, NOTUM, PORCN, GPC3 -> Mixed, incl. Canonical Wnt signaling pathway involved in midbrain dopaminergic neuron differentiation, and Wnt protein secretion
WNT8B, CK820_G0018745, WLS, WNT3-2, WNT8A -> Wnt-8 protein, and Wnt protein secretion
DKK1, LRP6, KREMEN2, SOST, FRZB, LRP5L, DKK2, DKK4, KREMEN1, LRP5 -> Negative regulation of TCF-dependent signaling by WNT ligand antagonists
DKK1, DKK2, DKK4, KREMEN1, LRP5 -> Dickkopf, N-terminal cysteine-rich, and Kremen
VANGL1, VANGL2, DVL2, DVL3, PRICKLE4, PRICKLE2, PTPRU, PRICKLE3, DVL1, DAAM2, DAAM1, ANKRD6, PRICKLE1, FZD7, CK820_G0007203, HECW1 -> Mixed, incl. PET Domain, and Dishevelled family
VANGL1, VANGL2, DVL2, DVL3, PRICKLE2, PRICKLE3, DAAM2, DAAM1, PRICKLE1, FZD7 -> Mixed, incl. PET prickle, and Vang-like protein
VANGL1, VANGL2, PRICKLE2, PRICKLE3, PRICKLE1 -> PET prickle, and Vang-like protein
FRAT2, AXIN2, GSK3A, APC, AXIN1, CTNNB1, AMER1, CSNK1A1L, CSNK1A1, ENSPTRP00000067619, NMRK1, BTRC, CTNNBIP1, FRAT1, GSK3B, APC2 -> Beta-catenin destruction complex, and Glycogen synthase kinase-3 binding
AXIN2, GSK3A, APC, AXIN1, CTNNB1, AMER1, CSNK1A1L, CSNK1A1, BTRC, APC2 -> Beta-catenin destruction complex, and D domain of beta-TrCP
APC, AXIN1, CTNNB1, AMER1, BTRC -> Beta-catenin destruction complex, and D domain of beta-TrCP
TMCO1, CCDC47, NCLN, WDR83OS, TMEM147 -> Mixed, incl. Nicastrin, and Integral membrane protein EMC3/TMCO1-like
LDLRAP1, LRP8, PCSK9, SYT9, LDLRAD3, LRP2, LRPAP1, VLDLR, DAB1, RELN, LRP1, DAB2, LDLR, MXRA8 -> Mixed, incl. LDLR class B repeat, and Very-low-density lipoprotein particle receptor binding
LRP8, LRP2, LRPAP1, VLDLR, DAB1, RELN, LRP1, DAB2 -> Reelin signalling pathway, and Positive regulation of lysosomal protein catabolic process
RSPO1, RNF115, LGR6, GPR142, RSPO4, ZNRF3, LRTM1, HPGD, RSPO3, TSPAN12, MFHAS1, NDP, RNF43, RSPO2, ENSPTRP00000065085, ENSPTRP00000066927, PJA2, LGR5, LGR4 -> Regulation of FZD by ubiquitination, and Norrin signaling pathway
RSPO1, RNF115, RSPO4, ZNRF3, LRTM1, HPGD, RSPO3, RNF43, RSPO2, LGR5, LGR4 -> Mixed, incl. R-spondin, Fu-CRD domain, and ZNRF-3, ectodomain
RSPO1, ZNRF3, RNF43, RSPO2, LGR5, LGR4 -> ZNRF-3, ectodomain, and R-spondin, Fu-CRD domain
DISP1, ZIC2, SPOP, SPOPL, STK36, IHH, EVC2, HHIP, GLI3, SMO, GLIS3, GLI2, SLC17A3, HECTD4, EFCAB7, EVC, ENSPTRP00000066776, SMO-2, CDON, PTCH2, SUFU, DHH, SHH, GAS1, GLI1, KIF7, PTCH1, ACAD10, BOC -> Mixed, incl. Activation of SMO, and C2H2-type zinc-finger protein GLI-like
DISP1, ZIC2, SPOP, SPOPL, STK36, IHH, HHIP, GLI3, SMO, GLIS3, GLI2, SMO-2, CDON, PTCH2, SUFU, DHH, SHH, GAS1, GLI1, KIF7, PTCH1, BOC -> Mixed, incl. Ligand-receptor interactions, and Smoothened signaling pathway involved in ventral spinal cord patterning
